Organism: Pacificibacter marinus. Proteins placed by automatic annotation (unreviewed entries).

Sub-pathway: acetyl-CoA from acetate
Step 1 of 2: acetate kinase (EC 2.7.2.1). Genes: pduW (PAM7971_02417, A0A1Y5SW25)
  acetate + ATP = acetyl phosphate + ADP [RHEA:11352]

Pathway: acetyl-CoA biosynthesis (metabolic intermediate biosynthesis) in Pacificibacter marinus.
